Lipids in Salisediminibacterium haloalkalitolerans 10nlg
Subsystem of EMBL GEMs Salisediminibacterium haloalkalitolerans 10nlg, a genome-scale metabolic model of Salisediminibacterium haloalkalitolerans 10nlg. It holds 6 reactions and 5 genes.
The model file names no subsystems; reactions are grouped by the subsystem or pathway that their identifiers have in BiGG, VMH, KEGG or MetaCyc, so a group may be only a fragment of its pathway.

reaction | equation | compartment | EC | gene rule | PMID
ACACT5r_1: Acetyl CoA C acyltransferase  decanoyl CoA | Acetyl-CoA + Decanoyl CoA <-> 3-Oxododecanoyl-CoA + Coenzyme A | cytosol | 2.3.1.16 | WP_093073948.1 | -
ACACT6r_1: Acetyl CoA C acyltransferase  dodecanoyl CoA | Acetyl-CoA + Dodecanoyl CoA n C120CoA <-> 3-Oxotetradecanoyl-CoA + Coenzyme A | cytosol | - | WP_093073948.1 | -
ACOAD20: Acyl CoA dehydrogenase  2 methylbutnoyl CoA | O2 + 2 2-Methylbutanoyl-CoA -> 2 H2O + 2 Trans-2-Methylbut-2-enoyl-CoA | cytosol | 1.3.99.2 | WP_093073946.1 | -
ACOAD4_1: Acyl CoA dehydrogenase  decanoyl CoA | Nicotinamide adenine dinucleotide + Decanoyl CoA <-> Trans-Dec-2-enoyl-CoA + H+ + Nicotinamide adenine dinucleotide - reduced | cytosol | 1.1.1, 1.3.99.3 | WP_093071998.1 or WP_093071999.1 | -
ACOAD5_1: Acyl CoA dehydrogenase  dodecanoyl CoA | Nicotinamide adenine dinucleotide + Dodecanoyl CoA n C120CoA <-> H+ + Nicotinamide adenine dinucleotide - reduced + Trans Dodec 2 enoyl CoA | cytosol | - | WP_093071998.1 or WP_093071999.1 | -
HACOADr: 3 hydroxyacyl CoA dehydrogenase | Nicotinamide adenine dinucleotide + 3-Hydroxy-2-methylpropanoate -> H+ + Nicotinamide adenine dinucleotide - reduced + S Methylmalonate semialdehyde | cytosol | - | WP_093073950.1 | -